ABH and Lewis epitopes biosynthesis from type 1 precursor disaccharide

Organism: Homo sapiens
Source: HumanCyc (gene list; steps from MetaCyc)
The source copy stores no step order; order and directions below are inferred from shared metabolites.

Identifier: PWY-7832
Pathway class: Protein Glycosylation
Expected taxonomic range: Metazoa

Reaction steps:
1. UDP-α-D-galactose + an N-acetyl-β-D-glucosaminyl-R => a type 1 histo-blood group antigen precursor disaccharide + UDP + H+ (EC 2.4.1.86; RXN-18259)
   enzyme: UDP-galactose:β-N-acetyl-glucosamine β-1,3-galactosyltransferase, encoded by B3GALT1; located in membrane, Golgi apparatus
   enzyme: globotetraosylceramide β-1,3-galactosyltransferase, encoded by B3GALT5
2. GDP-β-L-fucose + a type 1 histo-blood group antigen precursor disaccharide => an H type 1 histo-blood group antigen + GDP + H+ (EC 2.4.1.69; RXN-18234)
   enzyme: Lea antigen α-2-fucosyltransferase, encoded by FUT2; located in Golgi apparatus, Golgi membrane
3. UDP-α-D-galactose + an H type 1 histo-blood group antigen => a B type 1 histo-blood group antigen + UDP + H+ (EC 2.4.1.37; RXN-18244)
   enzyme: type 1 H-antigen N-acetyl-alpha-D-galactosaminyltransferase, encoded by ABO-B; located in Golgi membrane, Golgi apparatus, extracellular space
4. GDP-β-L-fucose + a B type 1 histo-blood group antigen => a B (Lewis b) histo-blood group epitope + GDP + H+ (EC 2.4.1.65; RXN-18246)
   enzyme: B type 1 antigen 4-L-fucosyltransferase, encoded by FUT3; located in membrane, Golgi apparatus
5. UDP-N-acetyl-α-D-galactosamine + an H type 1 histo-blood group antigen => an A type 1 histo-blood group antigen + UDP + H+ (EC 2.4.1.40; RXN-18242)
   enzyme: type 1 H-antigen N-acetyl-α-D-galactosaminyltransferase, encoded by ABO-A; located in Golgi membrane, Golgi apparatus, extracellular space
   follows step 2
6. GDP-β-L-fucose + an A type 1 histo-blood group antigen => an N-acetyl-α-D-galactosaminyl-(1,3)[α-L-fucosyl-(1,2)]-β-D-galactosyl-(1,3)-[α-L-fucosyl-(1,4)]-N-acetyl-β-D-glucosamine-(1→protein] + GDP + H+ (EC 2.4.1.65; RXN-18247)
   enzyme: A type 1 antigen 4-L-fucosyltransferase, encoded by FUT3; located in membrane, Golgi apparatus
7. CMP-N-acetyl-β-neuraminate + a type 1 histo-blood group antigen precursor disaccharide => an N-acetyl-α-neuraminyl-(2→3)-β-D-galactosyl-(1→3)-N-acetyl-β-D-glucosaminyl-R + CMP + H+ (EC 2.4.3.2; RXN-18256)
   enzyme: β-D-galactosyl-1,3-N-acetyl-D-glucosaminyl-glycoprotein α-2,3-N-acetylneuraminyltransferase, encoded by ST3GAL3; located in membrane, Golgi apparatus
   follows step 1
8. GDP-β-L-fucose + an N-acetyl-α-neuraminyl-(2→3)-β-D-galactosyl-(1→3)-N-acetyl-β-D-glucosaminyl-R => a sialyl-Lewis a epitope + H+ + GDP (EC 2.4.1.65; RXN-18257)
   enzyme: α-N-acetylneuraminyl-(2→3)-β-D-galactosyl-(1→3)-N-acetyl-β-D-glucosamine 4-L-fucosyltransferase, encoded by FUT3; located in membrane, Golgi apparatus
9. GDP-β-L-fucose + an H type 1 histo-blood group antigen => a Lewis b epitope + GDP + H+ (EC 2.4.1.65; RXN-18252)
   enzyme: H type 1 antigen 4-L-fucosyltransferase, encoded by FUT3; located in membrane, Golgi apparatus
   follows step 2
10. GDP-β-L-fucose + a type 1 histo-blood group antigen precursor disaccharide => a Lewis a epitope + GDP + H+ (EC 2.4.1.65; 2.4.1.65-RXN)
   enzyme: type 1 precursor disaccharide 4-L-fucosyltransferase, encoded by FUT3; located in membrane, Golgi apparatus
   follows step 1

Genes (8): B3GALT1, B3GALT5, FUT2, ABO-B, FUT3, ABO-A, ST3GAL3, ABO
